DTTP biosynthesis in Pedobacter yonginensis

Class: Pyrimidine metabolism. Proteins placed by automatic annotation (unreviewed entries).

Member: thymidylate synthase (EC 2.1.1.45). Genes: thyA (DHW03_18255, A0A317EHD2)
  dUMP + (6R)-5,10-methylene-5,6,7,8-tetrahydrofolate = 7,8-dihydrofolate + dTMP [RHEA:12104]
